Glycolysis in Flavobacterium limnosediminis JC2902

Class: Carbohydrate degradation. Proteins placed by automatic annotation (unreviewed entries).

Sub-pathway: D-glyceraldehyde 3-phosphate and glycerone phosphate from D-glucose
Step 2 of 4: glucose-6-phosphate isomerase (EC 5.3.1.9). Genes: pgi (FLJC2902T_11310, V6SQX3)
  alpha-D-glucose 6-phosphate = beta-D-fructose 6-phosphate [RHEA:11816]
Step 3 of 4: 6-phosphofructokinase (EC 2.7.1.11). Genes: pfkA (FLJC2902T_15470, V6SPS0)
  beta-D-fructose 6-phosphate + ATP = beta-D-fructose 1,6-bisphosphate + ADP + H(+) [RHEA:16109]
Step 4 of 4: fructose-bisphosphate aldolase (EC 4.1.2.13). Genes: FLJC2902T_00860 (V6SYX4)
  beta-D-fructose 1,6-bisphosphate = D-glyceraldehyde 3-phosphate + dihydroxyacetone phosphate [RHEA:14729]

Sub-pathway: D-glyceraldehyde 3-phosphate from glycerone phosphate
Step 1 of 1: triose-phosphate isomerase (EC 5.3.1.1). Genes: tpiA (FLJC2902T_26660, V6SJF8)
  D-glyceraldehyde 3-phosphate = dihydroxyacetone phosphate [RHEA:18585]

Sub-pathway: pyruvate from D-glyceraldehyde 3-phosphate
Step 2 of 5: phosphoglycerate kinase (EC 2.7.2.3). Genes: pgk (FLJC2902T_05430, V6STT4)
  (2R)-3-phosphoglycerate + ATP = (2R)-3-phospho-glyceroyl phosphate + ADP [RHEA:14801]
Step 3 of 5: phosphoglycerate mutase (2,3-diphosphoglycerate-dependent) (EC 5.4.2.11); phosphoglycerate mutase (2,3-diphosphoglycerate-independent) (EC 5.4.2.12). Genes: gpmI (FLJC2902T_08390, V6SS19)
  (2R)-2-phosphoglycerate = (2R)-3-phosphoglycerate [RHEA:15901]
Step 4 of 5: phosphopyruvate hydratase (EC 4.2.1.11). Genes: eno (FLJC2902T_19950, V6SM28)
  (2R)-2-phosphoglycerate = phosphoenolpyruvate + H2O [RHEA:10164]
Step 5 of 5: pyruvate kinase (EC 2.7.1.40). Genes: FLJC2902T_03400 (V6SUL0)
  pyruvate + ATP = phosphoenolpyruvate + ADP + H(+) [RHEA:18157]
